ω- hydroxylation of laurate

Organism: Arabidopsis lyrata
Source: AlyrataCyc enzyme list, placed on PMN pathways by enzyme name (computationally predicted pathway/genome database)

Identifier: PWY-6468
Pathway class: Unusual Fatty Acid Biosynthesis
Evidence in the reference record: computational

Summary (from the reference record of this pathway):
Omega fatty acids are hypothesized to play a role in cell signaling processes. They also present an alternate route for fatty acid metabolism. Mammalian omega hydroxylases such as the ones in rat and humans have shown to be responsible for the metabolism of arachidonic acid to its omega hydroxy derivatives reviewed here [PMID 11513330]. Fatty acid monooxygenases found in tubers were speculated to play a part in plant defense, as they form suberin. Their role in suberization during wound healing in tubers was demonstrated in studies conducted in 1978 [PMID 16662431], [PMID 710415]. Subsequently omega fatty acid hydroxylases have been demonstrated to play a role in plant defense in the model plant Arabidopsis [PMID 17868380]. Vicia sativa seedlings hydroxylate ω-1 laurate exclusively at the methyl terminus, and this has helped in the development of an experimental system to study the stereochemistry and regioselectivity of fatty acid hydroxylases. A single cytochrome P-450 isoenzyme from Vicia sativa microsomes are able to ω-hydroxylaurate and in-chain unsaturated analogs, and to epoxygenate 11-dodecenoic acid [PMID 1543735]. 11-Dodecynoic acid is a potent and specific inactivator of Vicia sativa [PMID 3341756] and Helianthus tuberosus lauric ω-hydroxylases [PMID 6742847].

Steps:
1. laurate + NADH + dioxygen + H+ => 12-hydroxylaurate + NAD+ + H2O (EC 1.14.13; RXN-11336)
   no enzyme is linked to this step in the database
2. laurate + NADPH + dioxygen + H+ => 11-hydroxydodecanoate + NADP+ + H2O (EC 1.14.13; RXN-11340)
   enzyme: laurate 11-monooxygenase, encoded by AL5G33780

Genes (1): AL5G33780
